Organism: Lotus japonicus
Source: MapMan bin assignment (PLAZA 5.0)

Genes assigned to this bin (2):
- Lj4g0003419
- Lj4g0006208

MapMan bin: RNA processing > messenger ribonucleoparticle (mRNP) export > TREX/THO mRNP trafficking complex > regulatory mRNA export factor (ZC11A)
Identifier: 16.10.1.6
Parent bin: RNA processing > messenger ribonucleoparticle (mRNP) export > TREX/THO mRNP trafficking complex
